Organism: Micromonospora mirobrigensis. Proteins placed by automatic annotation (unreviewed entries).

Sub-pathway: (R)-pantoate from 3-methyl-2-oxobutanoate
Step 1 of 2: 3-methyl-2-oxobutanoate hydroxymethyltransferase (EC 2.1.2.11). Genes: panB (GA0070564_11352, A0A1C5AMG8)
  (6R)-5,10-methylene-5,6,7,8-tetrahydrofolate + 3-methyl-2-oxobutanoate + H2O = 2-dehydropantoate + (6S)-5,6,7,8-tetrahydrofolate [RHEA:11824]

Sub-pathway: beta-alanine from L-aspartate
Step 1 of 1: aspartate 1-decarboxylase (EC 4.1.1.11). Genes: panD (GA0070564_106163, A0A1C4ZPX8)
  L-aspartate + H(+) = beta-alanine + CO2 [RHEA:19497]

Sub-pathway: (R)-pantothenate from (R)-pantoate and beta-alanine
Step 1 of 1: pantoate--beta-alanine ligase (AMP-forming) (EC 6.3.2.1). Genes: panC (GA0070564_106162, A0A1C4ZQD4)
  (R)-pantoate + beta-alanine + ATP = (R)-pantothenate + AMP + diphosphate + H(+) [RHEA:10912]

Pathway: (R)-pantothenate biosynthesis (cofactor biosynthesis) in Micromonospora mirobrigensis.
